Triacylglycerol biosynthesis in Thermomonas haemolytica

Class: Glycerolipid metabolism. Proteins placed by automatic annotation (unreviewed entries).

Member: diacylglycerol O-acyltransferase (EC 2.3.1.20). Genes: EDC34_11414 (A0A4R3MWT3)
  an acyl-CoA + a 1,2-diacyl-sn-glycerol = a triacyl-sn-glycerol + CoA [RHEA:10868]
